Pathway: Hormone signaling - Dipodomys spectabilis (banner-tailed kangaroo rat)
KEGG pathway dsp04081
Organism: Dipodomys spectabilis (banner-tailed kangaroo rat) (Eukaryotes > Animals > Mammals > Rodents)
Genes are placed on KEGG's reference pathway by orthology. The organism may not use every step.
Class: Environmental Information Processing > Signaling molecules and interaction

Interactions and regulation (reference wiring, genes placed by orthology):
* Key: -> activation, -| inhibition, => induced expression, =| repressed expression, --- binding, -+- dissociation, ..> indirect effect, -/- lost interaction, ... state change.
* Trh -> Trhr
* Trhr -> Gnaq group (Gnaq, Gna11, Gna14, Gna15, Gnb1, Gnb2, Gnb4, Gnb5, Gng2, Gng3, Gng4, Gng5, Gng7, Gng8, Gng10, Gng11, Gng12, Gng13, Gngt1, Gngt2, 122115548 [GNG5], 122115891 [GNG5], 122122831 [GNG5], 122104437 [GNG10], 122113091 [GNG10])
* Gnaq group -> Plcb3 group (Plcb3, Plcb2, Plcb1, Plcb4)
* Nppa -> Npr1; Npr3
* Npr1 -> 3',5'-Cyclic GMP
* 3',5'-Cyclic GMP -> Prkg1/Prkg2
* Npr3 -> Gnai2 group (Gnai2, Gnai3, Gnai1, Gnao1, Gnb1, Gnb2, Gnb4, Gnb5, Gng2, Gng3, Gng4, Gng5, Gng7, Gng8, Gng10, Gng11, Gng12, Gng13, Gngt1, Gngt2, 122115548 [GNG5], 122115891 [GNG5], 122122831 [GNG5], 122104437 [GNG10], 122113091 [GNG10])
* Gnai2 group -| Adcy1 group (Adcy1, Adcy2, Adcy3, Adcy4, Adcy5, Adcy6, Adcy7, Adcy8, Adcy9)
* Adcy1 group -> 3',5'-Cyclic AMP
* 3',5'-Cyclic AMP -> Prkacb/Prkaca
* Urodilatin -> Npr3; Npr1
* Ghrh -> Ghrhr
* Ghrhr -> Gnb1 group (Gnb1, Gnb2, Gnb4, Gnb5, Gng2, Gng3, Gng4, Gng5, Gng7, Gng8, Gng10, Gng11, Gng12, Gng13, Gngt1, Gngt2, 122124612 [GNAS], 122124614 [GNAS], 122115548 [GNG5], 122115891 [GNG5], 122122831 [GNG5], 122104437 [GNG10], 122113091 [GNG10])
* Gnb1 group -> Adcy1 group
* Sst -> Sstr1 group (Sstr1, Sstr2, Sstr3, Sstr4, Sstr5)
* Sstr1 group -> Gnai2 group
* Gnrh1/122120382 [GNRH] -> Gnrhr/122106447 [GNRHR]
* Gnrhr/122106447 [GNRHR] -> Gnaq group; Gnb1 group
* Crh group (Crh, Ucn, Ucn2, Ucn3) -> Crhr1/Crhr2
* Crhr1/Crhr2 -> Gnaq group; Gnai2 group; Gnb1 group
* Nppb -> Npr1; Npr3
* Nppc -> Npr2; Npr3
* Npr2 -> 3',5'-Cyclic GMP
* L-Noradrenaline/L-Adrenaline -> Adra1a/Adra1b/Adra1d; Adra2a/Adra2b/Adra2c; Adrb1/Adrb2/Adrb3
* Adrb1/Adrb2/Adrb3 -> Gnb1 group; Gnai2 group
* Adra2a/Adra2b/Adra2c -> Gnai2 group
* Adra1a/Adra1b/Adra1d -> Gnaq group
* Hcrt -> Hcrtr1/Hcrtr2
* Hcrtr1/Hcrtr2 -> Gnaq group; Gnb1 group
* Prlh -> Prlhr
* Prlhr -> Gnaq group; Gnai2 group
* Agt -> Agtr1; Agtr2
* Agtr2 -> Gnai2 group
* Gnai2 group -> Nos1
* Agtr1 -> Gnaq group
* Hamp -| Slc40a1/122112103 [SLC40A1]
* Dopamine -> Drd1/Drd5; Drd2/Drd3/Drd4; the complex of Drd1 + Drd2
* Drd2/Drd3/Drd4 -> Gnai2 group
* Drd1/Drd5 -> Gnb1 group
* Drd1 -> Gnaq group
* Drd1 --- Drd2
* Pmch -> Mchr1/Mchr2
* Mchr1/Mchr2 -> Gnaq group; Gnai2 group
* Oxt -> Oxtr
* Oxtr -> Gnaq group
* Avp -> Avpr1a/Avpr1b; Avpr2
* Avpr2 -> Gnaq group
* Avpr1a/Avpr1b -> Gnb1 group
* Igf1/Igf2 -> Igf1r
* Igf1r -> Irs1 group (Irs1, Irs2, Irs4, 122113664 [IRS3])
* Irs1 group -> Pik3cb group (Pik3cb, Pik3ca, Pik3cd, Pik3r2, Pik3r1, 122123339 [PIK3CA_B_D], 122108047 [PIK3R1_2_3])
* Ins -> Insr
* Insr -> Irs1 group
* Gcg -> Gcgr
* Gcgr -> Gnb1 group; Gnaq group
* Penk/Pdyn -> Oprd1 group (Oprd1, Oprk1, Oprm1, Oprl1)
* Oprd1 group -> Gnaq group; Gnai2 group
* Tshb/Cga -> Tshr
* Tshr -> Gnb1 group; Gnaq group
* 122103287 [GH] -> Ghr
* Ghr -> Jak2
* Jak2 -> 122103309 [STAT5A]/122100261 [STAT5B]
* beta-Endorphin -> Oprd1 group
* Iapp -> Calcr group (Calcr, Ramp1, Ramp2, Ramp3)
* Calcr group -> Gnb1 group
* Epo -> Epor
* Epor -> Jak2
* Ghrl -> Ghsr
* Ghsr -> Gnb1 group; Gnaq group
* Fshb/Cga -> Fshr
* Fshr -> Gnb1 group
* 3',5'-Cyclic AMP -> Rapgef3/Rapgef4
* Lhb/Cga -> Lhcgr
* Lhcgr -> Gnb1 group; Gnaq group
* alpha-Melanotropin/beta-Melanotropin/gamma-Melanotropin -> Mc2r/Mc3r/Mc4r
* Mc2r/Mc3r/Mc4r -> Gnb1 group; Gnai2 group; Gnaq group
* Corticotropin -> Mc2r/Mc3r/Mc4r
* Gast -> Cckbr
* Cckbr -> Gnaq group; Gna12 group (Gna12, Gna13, Gnb1, Gnb2, Gnb4, Gnb5, Gng2, Gng3, Gng4, Gng5, Gng7, Gng8, Gng10, Gng11, Gng12, Gng13, Gngt1, Gngt2, 122115548 [GNG5], 122115891 [GNG5], 122122831 [GNG5], 122104437 [GNG10], 122113091 [GNG10])
* Gna12 group -> Rhoa/122115017 [RHOA]
* Guca2a/Guca2b -> Gucy2c
* Gucy2c -> 3',5'-Cyclic GMP
* Gip -> Gipr
* Gipr -> Gnb1 group
* Cckar/Cckbr -> Gnaq group; Gna12 group
* Prl -> Prlr
* Prlr -> Jak2
* Jak2 -> Stat3/122103309 [STAT5A]/122100261 [STAT5B]
* Triiodothyronine -> Thra/Thrb
* Vip -> Vipr1
* Vipr1 -> Gnb1 group; Gnai2 group; Gnaq group
* Glucagon-like peptide 1 -> Glp1r
* Glp1r -> Gnb1 group; Gnaq group
* 122117781 [CALC]/122117843 [CALC] -> Calcr
* Calcr -> Gnb1 group; Gnai2 group; Gnaq group
* Triiodothyronine -> Itgav/Itgb3
* Itgav/Itgb3 -> Plcb3 group; Src
* Thyroxine -> Itgav/Itgb3
* Calcitonin gene-related peptide 1/Calcitonin gene-related peptide 2 -> Calcr
* Mln -> Mlnr
* Amh -> Amhr2
* Amhr2 -> Smad1/Smad5/Smad9
* Amhr2 --- Acvr1/Bmpr1a/Bmpr1b
* Smad1/Smad5/Smad9 -> Smad4
* Estradiol-17beta -> Esr1/Esr2; Gper1
* Gper1 -> Gnb1 group
* Esr1/Esr2 -> Src
* Src -> Pik3cb group
* Pth -> Pth1r
* Pth1r -> Gnaq group; Gnb1 group
* Pthlh -> Pth1r
* Adipoq -> Adipor2/Adipor1/122112204 [ADIPOR]
* Adipor2/Adipor1/122112204 [ADIPOR] -> Appl1
* Appl1 -> Stk11
* Lep -> Lepr
* Lepr -> Jak2
* Thpo -> Mpl
* Mpl -> Jak2

Genes:
* Pik3cb (122095294): phosphatidylinositol 4,5-bisphosphate 3-kinase catalytic subunit beta isoform [K00922; EC 2.7.1.153]
* Pik3ca (122107232): phosphatidylinositol 4,5-bisphosphate 3-kinase catalytic subunit alpha isoform [K00922; EC 2.7.1.153]
* Pik3cd (122121501): phosphatidylinositol 4,5-bisphosphate 3-kinase catalytic subunit delta isoform isoform X1 [K00922; EC 2.7.1.153]
* 122123339: phosphatidylinositol 4,5-bisphosphate 3-kinase catalytic subunit delta isoform-like [K00922; EC 2.7.1.153]
* Dio1 (122099113): type I iodothyronine deiodinase [K01562; EC 1.21.99.4]
* Pik3r2 (122100872): LOW QUALITY PROTEIN: phosphatidylinositol 3-kinase regulatory subunit beta [K02649]
* 122108047: phosphoinositide-3-kinase regulatory subunit alpha/beta/delta [K02649]
* Pik3r1 (122117343): phosphatidylinositol 3-kinase regulatory subunit alpha isoform X1 [K02649]
* Adra1a (122123528): alpha-1A adrenergic receptor isoform X1 [K04135]
* Adra1b (122125032): alpha-1B adrenergic receptor [K04136]
* Adra1d (122120429): alpha-1D adrenergic receptor [K04137]
* Adra2a (122116023): adrenergic receptor alpha-2A [K04138]
* Adra2b (122121312): adrenergic receptor alpha-2B [K04139]
* Adra2c (122100678): adrenergic receptor alpha-2C [K04140]
* Adrb1 (122115801): beta-1 adrenergic receptor [K04141]
* Adrb2 (122118249): beta-2 adrenergic receptor [K04142]
* Adrb3 (122107669): beta-3 adrenergic receptor [K04143]
* Drd1 (122094999): dopamine receptor D1 [K04144]
* Drd2 (122110332): D(2) dopamine receptor isoform X1 [K04145]
* Drd3 (122105576): dopamine receptor D3 [K04146]
* Drd4 (122102583): dopamine receptor D4 [K04147]
* Agtr1 (122095227): type-1 angiotensin II receptor [K04166]
* Agtr2 (122095489): type-2 angiotensin II receptor [K04167]
* Cckar (122104090): cholecystokinin A receptor [K04194]
* Cckbr (122117769): cholecystokinin B receptor [K04195]
* Mc2r (122110993): adrenocorticotropic hormone receptor [K04200]
* Mc3r (122124632): melanocortin 3 receptor [K04201]
* Mc4r (122098057): melanocortin 4 receptor [K04202]
* Oprd1 (122115269): delta-type opioid receptor [K04213]
* Oprk1 (122121946): kappa-type opioid receptor [K04214]
* Oprm1 (122106719): mu-type opioid receptor [K04215]
* Oprl1 (122101816): nociceptin receptor [K04216]
* Sstr1 (122106551): somatostatin receptor 1 [K04217]
* Sstr2 (122102233): somatostatin receptor 2 [K04218]
* Sstr3 (122119203): somatostatin receptor 3 [K04219]
* Sstr4 (122096118): somatostatin receptor 4 [K04220]
* Sstr5 (122102835): somatostatin receptor 5 [K04221]
* Avpr1a (122124398): vasopressin V1a receptor [K04226]
* Avpr1b (122109721): vasopressin V1b receptor [K04227]
* Avpr2 (122097061): arginine vasopressin receptor 2 [K04228]
* Oxtr (122108197): oxytocin receptor [K04229]
* Hcrtr1 (122109266): hypocretin (orexin) receptor 1 [K04238]
* Hcrtr2 (122101526): hypocretin (orexin) receptor 2 [K04239]
* Gper1 (122113564): G-protein coupled estrogen receptor 1 [K04246]
* Fshr (122104564): follicle stimulating hormone receptor [K04247]
* Lhcgr (122104579): lutropin-choriogonadotropic hormone receptor [K04248]
* Tshr (122118764): thyrotropin receptor [K04249]
* 122106447: gonadotropin-releasing hormone receptor [K04280]
* Gnrhr (122106812): gonadotropin-releasing hormone receptor [K04280]
* Trhr (122102443): thyrotropin-releasing hormone receptor [K04282]
* Ghsr (122107297): growth hormone secretagogue receptor [K04284]
* Prlhr (122126884): prolactin releasing hormone receptor [K04314]
* Mchr1 (122123613): melanin-concentrating hormone receptor 1 [K04320]
* Prkacb (122104508): cAMP-dependent protein kinase catalytic subunit beta isoform X1 [K04345; EC 2.7.11.11]
* Prkaca (122119798): cAMP-dependent protein kinase catalytic subunit alpha isoform X1 [K04345; EC 2.7.11.11]
* Gna12 (122113573): guanine nucleotide-binding protein subunit alpha-12 [K04346]
* Gng12 (122104327): guanine nucleotide-binding protein G(I)/G(S)/G(O) subunit gamma-12 [K04347]
* Rapgef4 (122120106): rap guanine nucleotide exchange factor 4 isoform X1 [K04351]
* Jak2 (122124653): tyrosine-protein kinase JAK2 isoform X1 [K04447; EC 2.7.10.2]
* Smad4 (122104309): mothers against decapentaplegic homolog 4 [K04501]
* Rhoa (122095683): transforming protein RhoA [K04513]
* 122115017: transforming protein RhoA-like [K04513]
* Ins (122102073): insulin [K04526]
* Insr (122119565): insulin receptor isoform X1 [K04527; EC 2.7.10.1]
* Gnao1 (122116328): guanine nucleotide-binding protein G(o) subunit alpha isoform X1 [K04534]
* Gnb1 (122127332): guanine nucleotide-binding protein G(I)/G(S)/G(T) subunit beta-1 [K04536]
* Gnb2 (122113749): guanine nucleotide-binding protein G(I)/G(S)/G(T) subunit beta-2 [K04537]
* Gnb4 (122099244): guanine nucleotide-binding protein subunit beta-4 [K04538]
* Gnb5 (122114508): guanine nucleotide-binding protein subunit beta-5 [K04539]
* Gng3 (122105120): guanine nucleotide-binding protein G(I)/G(S)/G(O) subunit gamma-3 [K04540]
* Gng4 (122113060): guanine nucleotide-binding protein G(I)/G(S)/G(O) subunit gamma-4 [K04541]
* Gng5 (122105860): guanine nucleotide-binding protein G(I)/G(S)/G(O) subunit gamma-5 [K04542]
* 122115548: guanine nucleotide-binding protein G(I)/G(S)/G(O) subunit gamma-5-like [K04542]
* 122115891: guanine nucleotide-binding protein G(I)/G(S)/G(O) subunit gamma-5-like [K04542]
* 122122831: guanine nucleotide-binding protein G(I)/G(S)/G(O) subunit gamma-5-like [K04542]
* Gng7 (122099305): guanine nucleotide-binding protein G(I)/G(S)/G(O) subunit gamma-7 [K04543]
* Gng8 (122125901): guanine nucleotide-binding protein G(I)/G(S)/G(O) subunit gamma-8 [K04544]
* 122104437: guanine nucleotide-binding protein G(I)/G(S)/G(O) subunit gamma-10 [K04545]
* 122113091: guanine nucleotide-binding protein G(I)/G(S)/G(O) subunit gamma-10 [K04545]
* Gng10 (122121653): guanine nucleotide-binding protein G(I)/G(S)/G(O) subunit gamma-10 [K04545]
* Gng11 (122111861): guanine nucleotide-binding protein G(I)/G(S)/G(O) subunit gamma-11 [K04546]
* Gng13 (122101888): guanine nucleotide-binding protein G(I)/G(S)/G(O) subunit gamma-13 [K04547]
* Gngt1 (122111933): guanine nucleotide-binding protein G(T) subunit gamma-T1 [K04548]
* Gngt2 (122102139): guanine nucleotide-binding protein G(I)/G(S)/G(O) subunit gamma-T2 [K04549]
* Calcr (122111898): calcitonin receptor [K04576]
* Crhr1 (122103305): corticotropin releasing hormone receptor 1 [K04578]
* Crhr2 (122120870): corticotropin releasing hormone receptor 2 [K04579]
* Gipr (122125690): gastric inhibitory polypeptide receptor [K04580]
* Glp1r (122111397): glucagon-like peptide 1 receptor [K04581]
* Gcgr (122099418): glucagon receptor [K04583]
* Ghrhr (122120826): growth hormone releasing hormone receptor [K04584]
* Pth1r (122126933): parathyroid hormone receptor 1 [K04585]
* Vipr1 (122102178): vasoactive intestinal peptide receptor 1 [K04589]
* Gnai2 (122095572): guanine nucleotide-binding protein G(i) subunit alpha-2 [K04630]
* Gnai3 (122105366): guanine nucleotide-binding protein G(i) subunit alpha-3 [K04630]
* Gnai1 (122111882): guanine nucleotide-binding protein G(i) subunit alpha-1 [K04630]
* 122124612: guanine nucleotide-binding protein G(s) subunit alpha isoform X1 [K04632]
* 122124614: neuroendocrine secretory protein 55-like [K04632]
* Gnaq (122095118): guanine nucleotide-binding protein G(q) subunit alpha [K04634]
* Gna11 (122099338): guanine nucleotide-binding protein subunit alpha-11 [K04635]
* Gna14 (122095119): guanine nucleotide-binding protein subunit alpha-14 [K04636]
* Gna15 (122099353): guanine nucleotide-binding protein subunit alpha-15 [K04637]
* Gna13 (122128327): guanine nucleotide-binding protein subunit alpha-13 [K04639]
* Amh (122122865): muellerian-inhibiting factor [K04665]
* Amhr2 (122124339): anti-Muellerian hormone type-2 receptor isoform X1 [K04672; EC 2.7.11.30]
* Bmpr1a (122116497): bone morphogenetic protein receptor type-1A [K04673; EC 2.7.11.30]
* Acvr1 (122110801): LOW QUALITY PROTEIN: activin receptor type-1 [K04675; EC 2.7.11.30]
* Smad1 (122127188): mothers against decapentaplegic homolog 1 [K04676]
* Stat3 (122103310): signal transducer and activator of transcription 3 isoform X1 [K04692]
* Mchr2 (122107733): melanin-concentrating hormone receptor 2 [K05054]
* Lepr (122105037): leptin receptor isoform X1 [K05062]
* Epor (122119735): erythropoietin receptor [K05079]
* Ghr (122116965): growth hormone receptor [K05080]
* Prlr (122116976): prolactin receptor [K05081]
* Mpl (122110118): thrombopoietin receptor isoform X1 [K05082]
* Igf1r (122123999): insulin-like growth factor 1 receptor isoform X1 [K05087; EC 2.7.10.1]
* Pomc (122122541): pro-opiomelanocortin isoform X1 [K05228]
* Pmch (122119296): pro-melanin-concentrating hormone [K05229]
* Sst (122099490): somatostatin [K05237]
* Avp (122120471): arginine vasopressin [K05242]
* Oxt (122120381): oxytocin-neurophysin 1 [K05243]
* Hcrt (122100297): hypocretin (orexin) neuropeptide [K05246]
* Fshb (122117922): follitropin subunit beta [K05250]
* Tshb (122118330): thyrotropin subunit beta [K05251]
* 122120382: gonadotropin-releasing hormone [K05252]
* Gnrh1 (122123485): gonadotropin-releasing hormone [K05252]
* Trh (122108191): thyrotropin-releasing hormone [K05253]
* Ghrl (122108148): ghrelin [K05254]
* Crh (122096455): corticotropin-releasing hormone [K05256]
* Ucn2 (122095571): urocortin 2/3 [K05257]
* Ucn3 (122112996): urocortin 2/3 [K05257]
* Gip (122103601): gastric inhibitory polypeptide [K05258]
* Gcg (122124972): glucagon [K05259]
* Ghrh (122120548): growth hormone-releasing hormone [K05260]
* Pth (122117855): parathyroid hormone [K05261]
* Vip (122099016): vasoactive intestinal peptide [K05264]
* Mln (122111484): motilin [K05265]
* Mlnr (122112738): motilin receptor [K05266]
* Prlh (122128036): prolactin-releasing peptide [K05269]
* Lep (122121856): leptin [K05424]
* Epo (122113662): erythropoietin [K05437]
* 122103287: growth hormone [K05438]
* Prl (122106999): prolactin isoform X1 [K05439]
* Igf1 (122119198): insulin-like growth factor I isoform X1 [K05459]
* Thra (122103223): thyroid hormone receptor alpha [K05547]
* Src (122120491): proto-oncogene tyrosine-protein kinase Src [K05704; EC 2.7.10.2]
* Drd5 (122099782): dopamine receptor D5 [K05840]
* Plcb3 (122105124): 1-phosphatidylinositol 4,5-bisphosphate phosphodiesterase beta-3 [K05858; EC 3.1.4.11]
* Plcb2 (122114401): 1-phosphatidylinositol 4,5-bisphosphate phosphodiesterase beta-2 isoform X1 [K05858; EC 3.1.4.11]
* Plcb1 (122120299): 1-phosphatidylinositol 4,5-bisphosphate phosphodiesterase beta-1 isoform X1 [K05858; EC 3.1.4.11]
* Plcb4 (122120360): 1-phosphatidylinositol 4,5-bisphosphate phosphodiesterase beta-4 [K05858; EC 3.1.4.11]
* Itgav (122114967): integrin alpha-V [K06487]
* Itgb3 (122103395): integrin beta-3 [K06493]
* Thpo (122098733): thrombopoietin [K06854]
* Irs2 (122122851): insulin receptor substrate 2 [K07187]
* Adipoq (122097917): adiponectin [K07296]
* Adipor2 (122099586): adiponectin receptor [K07297]
* Adipor1 (122109378): adiponectin receptor [K07297]
* 122112204: adiponectin receptor [K07297]
* Stk11 (122122873): serine/threonine-protein kinase STK11 isoform X1 [K07298; EC 2.7.11.1]
* Prkg1 (122115721): cGMP-dependent protein kinase 1 isoform X1 [K07376; EC 2.7.11.12]
* Gng2 (122106523): guanine nucleotide-binding protein G(I)/G(S)/G(O) subunit gamma-2 [K07826]
* Rapgef3 (122106262): rap guanine nucleotide exchange factor 3 isoform X1 [K08014]
* Iapp (122102622): islet amyloid polypeptide [K08039]
* Adcy1 (122128067): adenylate cyclase type 1 [K08041; EC 4.6.1.1]
* Adcy2 (122120987): adenylate cyclase type 2 [K08042; EC 4.6.1.1]
* Adcy3 (122122500): adenylate cyclase type 3 isoform X1 [K08043; EC 4.6.1.1]
* Adcy4 (122113375): adenylate cyclase type 4 [K08044; EC 4.6.1.1]
* Adcy5 (122097950): adenylate cyclase type 5 [K08045; EC 4.6.1.1]
* Adcy6 (122106258): adenylate cyclase type 6 isoform X1 [K08046; EC 4.6.1.1]
* Adcy7 (122119361): adenylate cyclase type 7 isoform X1 [K08047; EC 4.6.1.1]
* Adcy8 (122125337): adenylate cyclase type 8 isoform X1 [K08048; EC 4.6.1.1]
* Adcy9 (122123783): adenylate cyclase type 9 isoform X1 [K08049; EC 4.6.1.1]
* Slc16a10 (122097532): monocarboxylate transporter 10 isoform X1 [K08187]
* Slc16a2 (122098258): monocarboxylate transporter 8 [K08231]
* Thrb (122108024): thyroid hormone receptor beta isoform X1 [K08362]
* Ramp1 (122128029): receptor activity-modifying protein 1 [K08447]
* Ramp2 (122101010): receptor activity-modifying protein 2 [K08448]
* Ramp3 (122128060): receptor activity-modifying protein 3 [K08449]
* Lhb (122125585): lutropin subunit beta [K08521]
* Cga (122107797): glycoprotein hormones alpha chain [K08522]
* Esr1 (122100252): estrogen receptor isoform X1 [K08550]
* Esr2 (122110029): estrogen receptor beta [K08551]
* Appl1 (122108001): DCC-interacting protein 13-alpha [K08733]
* 122102018: solute carrier organic anion transporter family member 1C1-like isoform X1 [K08747]
* Agt (122113292): angiotensinogen [K09821]
* 122103309: signal transducer and activator of transcription 5A-like [K11223]
* 122100261: signal transducer and activator of transcription 5B isoform X1 [K11224]
* Gucy2c (122101239): heat-stable enterotoxin receptor [K12320; EC 4.6.1.2]
* Npr1 (122109556): LOW QUALITY PROTEIN: atrial natriuretic peptide receptor 1 [K12323; EC 4.6.1.2]
* Npr2 (122122409): atrial natriuretic peptide receptor 2 isoform X1 [K12324; EC 4.6.1.2]
* Npr3 (122116973): atrial natriuretic peptide clearance receptor [K12325]
* 122117781: calcitonin [K12332]
* 122117843: calcitonin [K12332]
* Nppa (122121425): natriuretic peptides A [K12334]
* Nppb (122121462): natriuretic peptides B [K12335]
* Nppc (122107574): C-type natriuretic peptide [K12336]
* Nos1 (122099033): nitric oxide synthase, brain [K13240; EC 1.14.13.39]
* Bmpr1b (122127136): bone morphogenetic protein receptor type-1B [K13578; EC 2.7.11.30]
* Gast (122103479): gastrin [K13768]
* Igf2 (122102070): insulin-like growth factor II [K13769]
* 122112103: solute carrier family 40 member 1-like [K14685]
* Slc40a1 (122114974): solute carrier family 40 member 1 [K14685]
* Heph (122100586): hephaestin [K14735; EC 1.16.3.1]
* Hephl1 (122112436): ferroxidase HEPHL1 [K14735; EC 1.16.3.1]
* Pdyn (122120157): proenkephalin-B [K15840]
* Irs1 (122107464): insulin receptor substrate 1 [K16172]
* Smad5 (122100913): mothers against decapentaplegic homolog 5 [K16790]
* Smad9 (122112702): mothers against decapentaplegic homolog 9 [K16791]
* 122113664: insulin receptor substrate 1-like [K17445]
* Irs4 (122116357): insulin receptor substrate 4 [K17446]
* Dio2 (122118891): type II iodothyronine deiodinase isoform X1 [K17904; EC 1.21.99.4]
* Penk (122121948): proenkephalin-A [K18832]
* Prkg2 (122106688): cGMP-dependent protein kinase 2 isoform X1 [K19477; EC 2.7.11.12]
* Pthlh (122106332): parathyroid hormone-related hormone [K22608]
* Hamp (122097526): hepcidin [K23106]
* Ucn (122122514): urocortin [K23142]
* Guca2a (122111587): guanylate cyclase activator 2 [K25556]
* Guca2b (122112363): guanylate cyclase activator 2 [K25556]
